A KEGG organism pathway
Organism: Methanoculleus receptaculi (Prokaryotes > Archaea > Methanobacteriota > Methanoculleus)
Genes are placed on KEGG's reference pathway by orthology. The organism may not use every step.

## Genes
  R6Y96_03115: proteasome-activating nucleotidase [K03420]
  R6Y96_07360: proteasome-activating nucleotidase [K03420]
  psmA (R6Y96_05085): archaeal proteasome endopeptidase complex subunit alpha [K03432; EC 3.4.25.1]
  psmB (R6Y96_09015): archaeal proteasome endopeptidase complex subunit beta [K03433; EC 3.4.25.1]

Name of this pathway: Proteasome - Methanoculleus receptaculi
KEGG pathway mrc03050
Class: Genetic Information Processing > Folding, sorting and degradation

The proteasome is a protein-destroying apparatus involved in many essential cellular functions, such as regulation of cell cycle, cell differentiation, signal transduction pathways, antigen processing for appropriate immune responses, stress signaling, inflammatory responses, and apoptosis. It is capable of degrading a variety of cellular proteins in a rapid and timely fashion and most substrate proteins are modified by ubiquitin before their degradation by the proteasome. The proteasome is a large protein complex consisting of a proteolytic core called the 20S particle and ancillary factors that regulate its activity in various ways. The most common form is the 26S proteasome containing one 20S core particle and two 19S regulatory particles that enable the proteasome to degrade ubiquitinated proteins by an ATP-dependent mechanism. Another form is the immunoproteasome containing two 11S regulatory particles, PA28 alpha and PA28 beta, which are induced by interferon gamma under the conditions of intensified immune response. Other regulatory particles include PA28 gamma and PA200. Although PA28 gamma also belongs to a family of activators of the 20S proteasome, it is localized within the nucleus and forms a homoheptamer. PA28 gamma has been implicated in the regulation of cell cycle progression and apoptosis. PA200 has been identified as a large nuclear protein that stimulates proteasomal hydrolysis of peptides.
